Organism: Xiamenia xianingshaonis zg-886, genome GCF_017945865.1 (Actinomycetota); 7 of 16 orthologous groups of one pathway present.

- GltA, Citrate synthase (COG0372; EC 2.3.3.16): J7S26_RS00090 (WP_166339048.1, 448 aa)
  oxaloacetate + acetyl-CoA + H2O = citrate + CoA + H(+)
- AcnA, Aconitase A (COG1048; EC 4.2.1.3): J7S26_RS06815 (WP_166340350.1, 893 aa)
  citrate = D-threo-isocitrate
- Icd, Isocitrate dehydrogenase (COG0538; EC 1.1.1.42): J7S26_RS04490 (WP_166338857.1, 398 aa)
  D-threo-isocitrate + NADP(+) = 2-oxoglutarate + CO2 + NADPH
- LeuB, Isocitrate dehydrogenase (COG0473; EC 1.1.1.42): J7S26_RS00810 (WP_166338238.1, 369 aa)
  D-threo-isocitrate + NADP(+) = 2-oxoglutarate + CO2 + NADPH
- SdhA, Succinate dehydrogenase, flavoprotein subunit (COG1053; EC 1.3.5.1): J7S26_RS08140 (WP_166340012.1, 521 aa)
  a quinone + succinate = fumarate + a quinol
- TtdA, Fumarate hydratase class I, N-terminal domain (COG1951; EC 4.2.1.2): J7S26_RS05570 (WP_166339129.1, 285 aa)
  (S)-malate = fumarate + H2O
- FumA, Fumarate hydratase class I, C-terminal domain (COG1838; EC 4.2.1.2): J7S26_RS05565 (WP_166339127.1, 180 aa)
  (S)-malate = fumarate + H2O
Not found in this genome: AcnB (COG1049), IcdM (COG2838), SucA (COG0567), SucD (COG0074), SucC (COG0045), SdhB/FrdB (COG0479), FumC (COG0114), Mdh (COG0039), AllD (COG2055)

Pathway or system: TCA cycle.
